Hydrogen sulfide biosynthesis in Dichanthelium oligosanthes

Class: Sulfur metabolism. Proteins placed by automatic annotation (unreviewed entries).

Sub-pathway: sulfite from sulfate
Step 2 of 3: adenylyl-sulfate kinase (EC 2.7.1.25). Genes: BAE44_0018785 (A0A1E5V554)
  adenosine 5'-phosphosulfate + ATP = 3'-phosphoadenylyl sulfate + ADP + H(+) [RHEA:24152]
